Glycosylphosphatidylinositol-anchor biosynthesis in Clathrospora elynae

Class: Glycolipid biosynthesis. Proteins placed by automatic annotation (unreviewed entries).

Other members. Genes: EJ02DRAFT_82783 (A0A6A5S798), EJ02DRAFT_256263 (A0A6A5SFS4), EJ02DRAFT_445830 (A0A6A5SGY8), EJ02DRAFT_445720 (A0A6A5SJS9), EJ02DRAFT_219560 (A0A6A5SMI4), EJ02DRAFT_503598 (A0A6A5SNJ9), EJ02DRAFT_270670 (A0A6A5SNP1), EJ02DRAFT_347519 (A0A6A5SPV5), EJ02DRAFT_454604 (A0A6A5SRC0), EJ02DRAFT_452122 (A0A6A5SWZ7), EJ02DRAFT_201758 (A0A6A5SX25), EJ02DRAFT_451639 (A0A6A5SZA8), EJ02DRAFT_499562 (A0A6A5T4P6), EJ02DRAFT_334578 (A0A6A5T5X2), EJ02DRAFT_88505 (A0A6A5T6B7), EJ02DRAFT_430364 (A0A6A5TD30)
